Solute transport > carrier-mediated transport > MFS superfamily > OCT family > nicotinate transporter (NiaP)
Vaccinium macrocarpon, MapMan bin assignment (PLAZA 5.0)

Identifier: 24.2.2.3.1
Parent bin: Solute transport > carrier-mediated transport > MFS superfamily > OCT family

Genes assigned to this bin (2):
- vmacro11068
- vmacro17834
